702969.3 (emmamglass/ProbioticsAndWomensHealth): Drug metabolism - other enzymes
Organism: Corynebacterium gottingense
7 reactions and 9 genes.
The model file names no subsystems; reactions are grouped by the subsystem or pathway that their identifiers have in BiGG, VMH, KEGG or MetaCyc, so a group may be only a fragment of its pathway.
The model names genes by KEGG entries, such as dau:Daud_2046. These are probably homologs, not this organism's own genes.

1. 5'-deoxy-5-fluorocytidine aminohydrolase (rxn11749_c), EC 3.5.4.5
   5'-Deoxy-5-fluorocytidine + H2O + H+ <=> Doxifluridine + NH3  (cytosol)
   Genes: dau:Daud_2046

2. 6-Methylthiopurine 5'-Monophosphate Ribonucleotide:Diphosphate Phospho-D-Ribosyltransferase (rxn11766_c), EC 2.4.2.8
   6-Methylmercaptopurine + PRPP <=> 6-Methylthioinosine-5'-monophosphate + PPi + H+  (cytosol)
   Genes: cii:CIMIT_10290

3. 6-Thioinosine 5'-Monophosphate:Diphosphate Phospho-D-Ribosyltransferase (rxn11765_c), EC 2.4.2.8
   Mercaptopurine + PRPP <=> 6-Thioinosine 5'-monophosphate + PPi + H+  (cytosol)
   Genes: cii:CIMIT_10290

4. 6-thioinosine 5'-monophosphate:NAD+ oxidoreductase (rxn11768_c), EC 1.1.1.205
   6-Thioinosine 5'-monophosphate + H2O + NAD <=> 6-Thioxanthine 5'-monophosphate + NADH + H+  (cytosol)
   Genes: pfu:PF0285 or cii:CIMIT_02235 or cii:CIMIT_02230

5. 6-Thioxanthine 5'-Monophosphate:L-Glutamine Amido-Ligase (Amp-Forming) (rxn11772_c), EC 6.3.5.2
   6-Thioxanthine 5'-monophosphate + H2O + ATP + L-Glutamine <=> 6-Thioguanosine monophosphate + PPi + AMP + L-Glutamate + 3 H+  (cytosol)
   Genes: cxe:FOB82_08525 or cii:CIMIT_06540 or cii:CIMIT_02250

6. 6-Thioguanosine Monophosphate:Diphosphate Phospho-D-Ribosyltransferase (rxn11773_c), EC 2.4.2.8
   Thioguanine + PRPP <=> PPi + H+ + 6-Thioguanosine monophosphate  (cytosol)
   Genes: cii:CIMIT_10290

7. ATP:5-fluorouridine 5'-phosphotransferase (rxn11760_c), EC 2.7.1.48
   5-Fluorouridine + ATP <=> 5-Fluorouridine monophosphate + ADP + H+  (cytosol)
   Genes: bfa:Bfae_21220

Genes: cxe:FOB82_08525, cii:CIMIT_06540, cii:CIMIT_02250, pfu:PF0285, cii:CIMIT_02235, cii:CIMIT_02230, dau:Daud_2046, cii:CIMIT_10290, bfa:Bfae_21220